A KEGG organism pathway
Organism: Francisella marina (Prokaryotes > Bacteria > other Gammaproteobacteria > Francisella)
Derived from the reference map by orthology, which does not show that the pathway is active here.

## Reaction sequence 1 (genes listed for only part of it)
(1) L-Glutamate => 4-Aminobutanoate. L-Glutamate <=> 4-Aminobutanoate + CO2 (R00261, EC 4.1.1.15). Catalysed by glutamate decarboxylase: F0R74_07950.
(2) 4-Aminobutanoate <=> Succinate semialdehyde. Reaction R01648 or R10178. No gene is listed for this step.
(3) Succinate semialdehyde => Succinate. Succinate semialdehyde + NAD+ + H2O <=> Succinate + NADH + H+ (R00713, EC 1.2.1.16). Catalysed by succinate-semialdehyde dehydrogenase / glutarate-semialdehyde dehydrogenase: F0R74_09020. Alternatively: Succinate semialdehyde + NADP+ + H2O <=> Succinate + NADPH + H+ (R00714, EC 1.2.1.16, 1.2.1.79). Catalysed by succinate-semialdehyde dehydrogenase / glutarate-semialdehyde dehydrogenase: F0R74_09020.

## Further reactions
- Acetoacetate <=> (R)-3-Hydroxybutanoate. (R)-3-Hydroxybutanoate + NAD+ <=> Acetoacetate + NADH + H+ (R01361, EC 1.1.1.30). Catalysed by 3-hydroxybutyrate dehydrogenase: F0R74_03590.
- Acetoacetate => Acetone. Acetoacetate <=> Acetone + CO2 (R01366, EC 4.1.1.4). Catalysed by acetoacetate decarboxylase: F0R74_03580.
- Succinate <=> Fumarate. Quinone + Succinate <=> Hydroquinone + Fumarate (R02164, EC 1.3.5.1). Catalysed by succinate dehydrogenase flavoprotein subunit: sdhA (F0R74_07540); succinate dehydrogenase iron-sulfur subunit: F0R74_07535; succinate dehydrogenase cytochrome b subunit: sdhC (F0R74_07550); succinate dehydrogenase membrane anchor subunit: sdhD (F0R74_07545).
- Pyruvate => (S)-2-Acetolactate. (S)-2-Acetolactate + CO2 <=> 2 Pyruvate (R00226, EC 2.2.1.6). Catalysed by acetolactate synthase I/II/III large subunit: ilvB (F0R74_02215); acetolactate synthase I/III small subunit: F0R74_02220.
- (S)-3-Hydroxybutanoyl-CoA <=> Acetoacetyl-CoA. (S)-3-Hydroxybutanoyl-CoA + NAD+ <=> Acetoacetyl-CoA + NADH + H+ (R01975, EC 1.1.1.35). Catalysed by 3-hydroxyacyl-CoA dehydrogenase: F0R74_06120.

Name of this pathway: Butanoate metabolism - Francisella marina
KEGG pathway fmi00650
Class: Metabolism > Carbohydrate metabolism
